Organism: Pedobacter yonginensis. Proteins placed by automatic annotation (unreviewed entries).

Member: N-acetylmuramic acid 6-phosphate etherase (EC 4.2.1.126). Genes: murQ (DHW03_07960, A0A317EMY4)
  N-acetyl-D-muramate 6-phosphate + H2O = N-acetyl-D-glucosamine 6-phosphate + (R)-lactate [RHEA:26410]

Pathway: N-acetylmuramate degradation (amino-sugar metabolism) in Pedobacter yonginensis.
